One subsystem of EMBL GEMs Aminobacterium mobile DSM 12262, a genome-scale metabolic model of Aminobacterium mobile DSM 12262: 4 reactions and 3 genes.
The model file names no subsystems; reactions are grouped by the subsystem or pathway that their identifiers have in BiGG, VMH, KEGG or MetaCyc, so a group may be only a fragment of its pathway.

- 2,3-Dihydrodipicolinate + H+ + NADH <=> NAD+ + 2,3,4,5-Tetrahydrodipicolinate in the cytosol. Dihydrodipicolinate reductase (NADH) reversible (EC 1.3.1.26), encoded by WP_024821266.1.
- Acetyl-CoA + H2O + 2,3,4,5-Tetrahydrodipicolinate => CoA + N-Acetyl-L-2-amino-6-oxopimelate in the cytosol. L-2,3,4,5-tetrahydrodipicolinate N2-acetyltransferase (EC 2.3.1.89), encoded by WP_024821265.1.
- L-Glutamate + N-Acetyl-L-2-amino-6-oxopimelate <=> 2-Oxoglutarate + N6-Acetyl-LL-2,6-diaminoheptanedioate in the cytosol. E N-acetyl-L,L-diaminopimelate aminotransferase (EC 2.6.1.-), encoded by WP_024821263.1.
- H2O + N6-Acetyl-LL-2,6-diaminoheptanedioate <=> LL-2,6-Diaminoheptanedioate + Acetate in the cytosol. N-acetyl-L,L-diaminopimelate deacetylase (EC 3.5.1.47), no gene assigned.

Genes: WP_024821263.1, WP_024821266.1, WP_024821265.1

Subsystem: Lysine biosynthesis